A KEGG organism pathway
Organism: Turicibacter sanguinis (Prokaryotes > Bacteria > other Bacillota > Turicibacter)
The steps and any description are KEGG's general ones. This genome's genes are matched to them by orthology.

## Reaction sequence 1
1) Acetyl-CoA <=> Acetyl phosphate. Acetyl-CoA + Orthophosphate <=> CoA + Acetyl phosphate (R00230, EC 2.3.1.8). Catalysed by phosphate acetyltransferase: pta (HLK68_04370).
2) Acetyl phosphate <=> Acetate. ATP + Acetate <=> ADP + Acetyl phosphate (R00315, EC 2.7.2.1). Catalysed by acetate kinase: HLK68_01155.

## Further reactions
Acetyl-CoA => Malonyl-CoA. ATP + Acetyl-CoA + HCO3- <=> ADP + Orthophosphate + Malonyl-CoA (R00742, EC 6.4.1.2). Catalysed by acetyl-CoA carboxylase, biotin carboxylase subunit: HLK68_06460; acetyl-CoA carboxylase carboxyl transferase subunit alpha: HLK68_06470; acetyl-CoA carboxylase carboxyl transferase subunit beta: HLK68_06465; acetyl-CoA carboxylase biotin carboxyl carrier protein: accB (HLK68_06455).
Fumarate <=> (S)-Malate. (S)-Malate <=> Fumarate + H2O (R01082, EC 4.2.1.2). Catalysed by fumarate hydratase subunit alpha: HLK68_03630; fumarate hydratase subunit beta: HLK68_03635.
Acetyl-CoA => Pyruvate. 2 Reduced ferredoxin + Acetyl-CoA + CO2 + 2 H+ <=> 2 Oxidized ferredoxin + Pyruvate + CoA (R01196, EC 1.2.7.1). Catalysed by pyruvate-ferredoxin/flavodoxin oxidoreductase: nifJ (HLK68_09370).
Acetyl-CoA => Pyruvate. Pyruvate + CoA + Oxidized flavodoxin <=> Acetyl-CoA + CO2 + Reduced flavodoxin (R10866, EC 1.2.8.1). Catalysed by pyruvate-ferredoxin/flavodoxin oxidoreductase: nifJ.
Isocitrate => cis-Aconitate. Isocitrate <=> cis-Aconitate + H2O (R01900, EC 4.2.1.3). Catalysed by aconitate hydratase A / 2-methylisocitrate dehydratase: HLK68_12225.
cis-Aconitate => Citrate. Citrate <=> cis-Aconitate + H2O (R01325, EC 4.2.1.3). Catalysed by aconitate hydratase A / 2-methylisocitrate dehydratase: HLK68_12225.
CO2 => CO. CO + H2O + 2 Oxidized ferredoxin <=> CO2 + 2 Reduced ferredoxin + 2 H+ (R07157, EC 1.2.7.4). Catalysed by anaerobic carbon-monoxide dehydrogenase iron sulfur subunit: HLK68_10935.
Formate + Tetrahydrofolate => 10-Formyltetrahydrofolate. Tetrahydrofolate + Formate + ATP <=> ADP + Orthophosphate + 10-Formyltetrahydrofolate (R00943, EC 6.3.4.3). Catalysed by formate--tetrahydrofolate ligase: HLK68_04290.
10-Formyltetrahydrofolate => 5,10-Methenyltetrahydrofolate. 5,10-Methenyltetrahydrofolate + H2O <=> 10-Formyltetrahydrofolate + H+ (R01655, EC 3.5.4.9). Catalysed by methylenetetrahydrofolate dehydrogenase (NADP+) / methenyltetrahydrofolate cyclohydrolase: folD (HLK68_05270).
5,10-Methenyltetrahydrofolate => 5,10-Methylenetetrahydrofolate. 5,10-Methylenetetrahydrofolate + NADP+ <=> 5,10-Methenyltetrahydrofolate + NADPH (R01220, EC 1.5.1.5). Catalysed by methylenetetrahydrofolate dehydrogenase (NADP+) / methenyltetrahydrofolate cyclohydrolase: folD.

The pathway described above: Carbon fixation pathways in prokaryotes - Turicibacter sanguinis
KEGG pathway tsg00720
Class: Metabolism > Energy metabolism

Carbon fixation is an important pathway for autotrophs living in various environments. Plants and cyanobacteria fix CO2 as organic compounds using solar energy mainly by the reductive pentose phosphate cycle (also called Calvin cycle, Calvin-Benson cycle, or Calvin-Benson-Bassham cycle). There are, at least, five additional carbon fixation pathways known to exist in autotrophic bacteria and archaea, which differ in reducing compounds, energy source, and oxygen sensitivity of enzymes. (i) The reductive citric acid cycle (Arnon-Buchanan cycle) is found in microaerophiles and anaerobes, such as green sulfur bacteria. In one complete turn of this cycle, four molecules of CO2 are fixed by the enzymes that are sensitive to oxygen, resulting in the production of one molecule of oxaloacetate, which is itself an intermediate of the cycle. (ii) The reductive acetyl-CoA pathway (Wood-Ljungdahl pathway) is found in strictly anaerobic bacteria and archaea (Proteobacteria, Planctomycetes, Spirochaetes, and Euryarchaeota), some of which are methane-forming. A bifunctional enzyme, carbon monoxide dehydrogenase/acetyl-CoA synthase, catalyzes the reactions from CO2 to CO and from CO2 to a methyl group, and then to generate acetyl-CoA. (iii) The 3-hydroxypropionate bicycle is found in some green non-sulphur bacteria of the family Chloroflexaceae. In one complete turn of this bicycle, three molecules of bicarbonate are converted into one molecule of pyruvate. In addition, this bicycle provides the secondary benefit of useful intermediates for biosynthesis: acetyl-CoA, glyoxylate, and succinyl-CoA. (iv) The hydroxypropionate-hydroxybutyrate cycle is found in aerobic Crenarchaeota, Acidianus, Metallosphaera, and Sulfolobales. Some of the intermediates and the carboxylation reactions are the same as in the 3-hydroxypropionate bicycle. One complete turn of this cycle generates two molecules of acetyl-CoA, one of which is reutilized in the the cycle and the other is removed for cell material biosynthesis. (v) The dicarboxylate-hydroxybutyrate cycle was named after its intermediates: succinate (a kind of dicarboxylate) and hydroxybutyrate. This cycle has been found only in Ignicoccus hospitals, a strictly anaerobic hyperthermophilic archaea. Recent genome study suggests that this cycle may exist in Desulfurococcales (to which Ignicoccus belongs) and Thermoproteales (a taxon close to the origin of archaea). The first half of the cycle, from acetyl-CoA to succinate-CoA, corresponds to the reductive citric acid cycle and the latter half of the cycle, from succinate-CoA to two molecules of acetyl-CoA, corresponds to the hydroxypropionate-hydroxybutyrate cycle.

## Modules complete in this genome
Phosphate acetyltransferase-acetate kinase pathway, acetyl-CoA => acetate (M00579)
